One subsystem of EMBL GEMs Moraxella boevrei DSM 14165, a genome-scale metabolic model of Moraxella boevrei DSM 14165: 8 reactions and 8 genes.
The model file names no subsystems; reactions are grouped by the subsystem or pathway that their identifiers have in BiGG, VMH, KEGG or MetaCyc, so a group may be only a fragment of its pathway.

1. D-serine dehydrogenase
   NADP+ + D-Serine ⇌ 2-Aminomalonate semialdehyde + H+ + NADPH  (cytosol)
   Genes: WP_019520373.1

2. L-serine dehydrogenase, EC 1.1.1.276
   NADP+ + L-Serine ⇌ 2-Aminomalonate semialdehyde + H+ + NADPH  (cytosol)
   Genes: WP_019520373.1

3. Phosphoglycerate dehydrogenase, EC 1.1.1.95
   3-Phospho-D-glycerate + NAD+ → 3-Phosphohydroxypyruvate + H+ + NADH  (cytosol)
   Genes: WP_019519227.1

4. Phosphoserine transaminase, EC 2.6.1.52
   3-Phosphohydroxypyruvate + L-Glutamate → 2-Oxoglutarate + O-Phospho-L-serine  (cytosol)
   Genes: WP_019519628.1

5. Phosphoserine phosphatase (L-serine), EC 3.1.3.3
   H2O + O-Phospho-L-serine → Phosphate + L-Serine  (cytosol)
   Genes: WP_019518674.1 or WP_019519254.1

6. Glycine hydroxymethyltransferase, reversible, EC 2.1.2.1
   L-Serine + 5,6,7,8-Tetrahydrofolate ⇌ Glycine + H2O + 5,10-Methylenetetrahydrofolate  (cytosol)
   Genes: WP_019519241.1

7. Glycine C-acetyltransferase, EC 2.3.1.37
   Acetyl-CoA + Glycine ⇌ L-2-Amino-3-oxobutanoate + CoA  (cytosol)

8. L-serine deaminase, EC 4.3.1.19
   L-Serine → Ammonium + Pyruvate  (cytosol)
   Genes: WP_019520510.1 or WP_019520573.1

Genes: WP_019520373.1, WP_019519241.1, WP_019519227.1, WP_019519628.1, WP_019518674.1, WP_019519254.1, WP_019520510.1, WP_019520573.1

Subsystem: Glycine and Serine Metabolism